Beta-carotene biosynthesis in Exophiala dermatitidis NIH/UT8656

Class: Carotenoid biosynthesis. Proteins placed by automatic annotation (unreviewed entries).

Member: lycopene beta-cyclase (EC 5.5.1.19); 15-cis-phytoene synthase (EC 2.5.1.32). Genes: HMPREF1120_02863 (H6BRB7)
  all-trans-lycopene = gamma-carotene [RHEA:32219]
  gamma-carotene = all-trans-beta-carotene [RHEA:32239]
  2 (2E,6E,10E)-geranylgeranyl diphosphate = 15-cis-phytoene + 2 diphosphate [RHEA:34475]
